FAD biosynthesis in Delftia lacustris

Class: Cofactor biosynthesis. Proteins placed by automatic annotation (unreviewed entries).

Sub-pathway: FAD from FMN
Step 1 of 1: FAD synthase (EC 2.7.7.2); riboflavin kinase (EC 2.7.1.26). Genes: I6G47_28975 (A0A7T2YTC4)
  FMN + ATP + H(+) = FAD + diphosphate [RHEA:17237]
  riboflavin + ATP = FMN + ADP + H(+) [RHEA:14357]
